Thiamine diphosphate biosynthesis in Alteromonas confluentis

Class: Cofactor biosynthesis. Proteins placed by automatic annotation (unreviewed entries).

Sub-pathway: thiamine phosphate from 4-amino-2-methyl-5-diphosphomethylpyrimidine and 4-methyl-5-(2-phosphoethyl)-thiazole
Step 1 of 1: thiamine phosphate synthase (EC 2.5.1.3). Genes: thiE (BFC18_13830, A0A1E7Z9P6)
  2-(2-carboxy-4-methylthiazol-5-yl)ethyl phosphate + 4-amino-2-methyl-5-(diphosphooxymethyl)pyrimidine + 2 H(+) = thiamine phosphate + CO2 + diphosphate [RHEA:47848]
  4-methyl-5-(2-phosphooxyethyl)-thiazole + 4-amino-2-methyl-5-(diphosphooxymethyl)pyrimidine + H(+) = thiamine phosphate + diphosphate [RHEA:22328]
  2-[(2R,5Z)-2-carboxy-4-methylthiazol-5(2H)-ylidene]ethyl phosphate + 4-amino-2-methyl-5-(diphosphooxymethyl)pyrimidine + 2 H(+) = thiamine phosphate + CO2 + diphosphate [RHEA:47844]

Sub-pathway: thiamine diphosphate from thiamine phosphate
Step 1 of 1: thiamine-phosphate kinase (EC 2.7.4.16). Genes: thiL (BFC18_17715, A0A1E7Z7N6)
  thiamine phosphate + ATP = thiamine diphosphate + ADP [RHEA:15913]

Not placed at a step:
Member: phosphomethylpyrimidine synthase (EC 4.1.99.17). Genes: thiC (BFC18_13825, A0A1E7Z9P9)
  5-amino-1-(5-phospho-beta-D-ribosyl)imidazole + S-adenosyl-L-methionine = 4-amino-2-methyl-5-(phosphooxymethyl)pyrimidine + CO + 5'-deoxyadenosine + formate + L-methionine + 3 H(+) [RHEA:24840]
Member: thiazole synthase (EC 2.8.1.10). Genes: thiG (BFC18_13845, A0A1E7Z9R5)
  [ThiS sulfur-carrier protein]-C-terminal-Gly-aminoethanethioate + 2-iminoacetate + 1-deoxy-D-xylulose 5-phosphate = [ThiS sulfur-carrier protein]-C-terminal Gly-Gly + 2-[(2R,5Z)-2-carboxy-4-methylthiazol-5(2H)-ylidene]ethyl phosphate + 2 H2O + H(+) [RHEA:26297]
